Cell cycle organisation > DNA replication > initiation > MCM8-9 auxiliary complex > component MCM9
Sorghum bicolor, MapMan bin assignment (PLAZA 5.0)

Identifier: 13.2.2.2.2
Parent bin: Cell cycle organisation > DNA replication > initiation > MCM8-9 auxiliary complex

Genes assigned to this bin (1):
- LOC8080047 (probable DNA helicase MCM9)
